L-threonine biosynthesis in Fusarium circinatum

Class: Amino-acid biosynthesis. Proteins placed by automatic annotation (unreviewed entries).

Sub-pathway: L-threonine from L-aspartate
Step 2 of 5: aspartate-semialdehyde dehydrogenase (EC 1.2.1.11). Genes: FCIRC_2706 (A0A8H5UFE1)
  L-aspartate 4-semialdehyde + phosphate + NADP(+) = 4-phospho-L-aspartate + NADPH + H(+) [RHEA:24284]
Step 3 of 5: homoserine dehydrogenase (EC 1.1.1.3). Genes: FCIRC_2466 (A0A8H5UHC7)
  L-homoserine + NADP(+) = L-aspartate 4-semialdehyde + NADPH + H(+) [RHEA:15761]
Step 4 of 5: homoserine kinase (EC 2.7.1.39). Genes: FCIRC_9528 (A0A8H5THP6)
  L-homoserine + ATP = O-phospho-L-homoserine + ADP + H(+) [RHEA:13985]
